Organism: Carpinus fangiana
Source: MapMan bin assignment (PLAZA 5.0)

Component RPA1 (2):
Cfa019342, Cfa012589

Component RPA2 (1):
Cfa013500

Component RPA3 (2):
Cfa016620, Cfa021941

MapMan bin: Cell cycle organisation > DNA replication > elongation > single-stranded-DNA binding RPA complex
Identifier: 13.2.3.5
Parent bin: Cell cycle organisation > DNA replication > elongation
Child terms with annotated genes: Cell cycle organisation > DNA replication > elongation > single-stranded-DNA binding RPA complex > component RPA1 (2); Cell cycle organisation > DNA replication > elongation > single-stranded-DNA binding RPA complex > component RPA2 (1); Cell cycle organisation > DNA replication > elongation > single-stranded-DNA binding RPA complex > component RPA3 (2)
